Pathway: Fatty acid degradation - Muntiacus reevesi (Reeves' muntjac)
KEGG pathway mree00071
Organism: Muntiacus reevesi (Reeves' muntjac) (Eukaryotes > Animals > Mammals > Artiodactyla)
Derived from the reference map by orthology, which does not show that the pathway is active here.
Class: Metabolism > Lipid metabolism

## beta-Oxidation (module M00087, complete in this genome)
Step 1: Palmitoyl-CoA => trans-Hexadec-2-enoyl-CoA. Palmitoyl-CoA + FAD <=> trans-Hexadec-2-enoyl-CoA + FADH2 (R01279, EC 1.3.3.6, 1.3.8.7, 1.3.8.8, 1.3.8.9). Catalysed by acyl-CoA oxidase: ACOX1 (136149041), ACOX3 (136152683); acyl-CoA dehydrogenase: ACADM (136150110); long-chain-acyl-CoA dehydrogenase: ACADL (136164947); very long chain acyl-CoA dehydrogenase: ACADVL (136150050).
Step 2: trans-Hexadec-2-enoyl-CoA <=> (S)-3-Hydroxyhexadecanoyl-CoA. (S)-3-Hydroxyhexadecanoyl-CoA <=> trans-Hexadec-2-enoyl-CoA + H2O (R04738, EC 4.2.1.17). Catalysed by enoyl-CoA hydratase: ECHS1 (136160231); enoyl-CoA hydratase / 3-hydroxyacyl-CoA dehydrogenase / 3,2-trans-enoyl-CoA isomerase: EHHADH (136173704); enoyl-CoA hydratase / long-chain 3-hydroxyacyl-CoA dehydrogenase: HADHA (136163895).
Step 3: (S)-3-Hydroxyhexadecanoyl-CoA <=> 3-Oxopalmitoyl-CoA. (S)-3-Hydroxyhexadecanoyl-CoA + NAD+ <=> 3-Oxopalmitoyl-CoA + NADH + H+ (R04737, EC 1.1.1.211, 1.1.1.35). Catalysed by 3-hydroxyacyl-CoA dehydrogenase: HADH (136147846); enoyl-CoA hydratase / 3-hydroxyacyl-CoA dehydrogenase / 3,2-trans-enoyl-CoA isomerase: EHHADH; enoyl-CoA hydratase / long-chain 3-hydroxyacyl-CoA dehydrogenase: HADHA.
Step 4: 3-Oxopalmitoyl-CoA <=> Tetradecanoyl-CoA + Acetyl-CoA. Tetradecanoyl-CoA + Acetyl-CoA <=> CoA + 3-Oxopalmitoyl-CoA (R03991, EC 2.3.1.16). Catalysed by acetyl-CoA acyltransferase 2: ACAA2 (136166460); acetyl-CoA acyltransferase: HADHB (136163896); acetyl-CoA acyltransferase 1: ACAA1 (136166571).
Step 5: Tetradecanoyl-CoA => trans-Tetradec-2-enoyl-CoA. Tetradecanoyl-CoA + FAD <=> trans-Tetradec-2-enoyl-CoA + FADH2 (R03990, EC 1.3.3.6, 1.3.8.7, 1.3.8.8, 1.3.8.9). Catalysed by acyl-CoA oxidase: ACOX1, ACOX3; acyl-CoA dehydrogenase: ACADM; long-chain-acyl-CoA dehydrogenase: ACADL; very long chain acyl-CoA dehydrogenase: ACADVL.
Step 6: trans-Tetradec-2-enoyl-CoA <=> (S)-3-Hydroxytetradecanoyl-CoA. (S)-3-Hydroxytetradecanoyl-CoA <=> trans-Tetradec-2-enoyl-CoA + H2O (R04740, EC 4.2.1.17). Catalysed by enoyl-CoA hydratase: ECHS1; enoyl-CoA hydratase / 3-hydroxyacyl-CoA dehydrogenase / 3,2-trans-enoyl-CoA isomerase: EHHADH; enoyl-CoA hydratase / long-chain 3-hydroxyacyl-CoA dehydrogenase: HADHA.
Step 7: (S)-3-Hydroxytetradecanoyl-CoA <=> 3-Oxotetradecanoyl-CoA. (S)-3-Hydroxytetradecanoyl-CoA + NAD+ <=> 3-Oxotetradecanoyl-CoA + NADH (R04739, EC 1.1.1.211, 1.1.1.35). Catalysed by 3-hydroxyacyl-CoA dehydrogenase: HADH; enoyl-CoA hydratase / 3-hydroxyacyl-CoA dehydrogenase / 3,2-trans-enoyl-CoA isomerase: EHHADH; enoyl-CoA hydratase / long-chain 3-hydroxyacyl-CoA dehydrogenase: HADHA.
Step 8: 3-Oxotetradecanoyl-CoA <=> Lauroyl-CoA + Acetyl-CoA. Lauroyl-CoA + Acetyl-CoA <=> CoA + 3-Oxotetradecanoyl-CoA (R03858, EC 2.3.1.16). Catalysed by acetyl-CoA acyltransferase 2: ACAA2; acetyl-CoA acyltransferase: HADHB; acetyl-CoA acyltransferase 1: ACAA1.
Step 9: Lauroyl-CoA => 2-trans-Dodecenoyl-CoA. Lauroyl-CoA + FAD <=> 2-trans-Dodecenoyl-CoA + FADH2 (R03857, EC 1.3.3.6, 1.3.8.7, 1.3.8.8). Catalysed by acyl-CoA oxidase: ACOX1, ACOX3; acyl-CoA dehydrogenase: ACADM; long-chain-acyl-CoA dehydrogenase: ACADL.
Step 10: 2-trans-Dodecenoyl-CoA <=> (S)-3-Hydroxydodecanoyl-CoA. (S)-3-Hydroxydodecanoyl-CoA <=> 2-trans-Dodecenoyl-CoA + H2O (R04170, EC 4.2.1.17). Catalysed by enoyl-CoA hydratase: ECHS1; enoyl-CoA hydratase / 3-hydroxyacyl-CoA dehydrogenase / 3,2-trans-enoyl-CoA isomerase: EHHADH; enoyl-CoA hydratase / long-chain 3-hydroxyacyl-CoA dehydrogenase: HADHA.
Step 11: (S)-3-Hydroxydodecanoyl-CoA <=> 3-Oxododecanoyl-CoA. (S)-3-Hydroxydodecanoyl-CoA + NAD+ <=> 3-Oxododecanoyl-CoA + NADH + H+ (R04741, EC 1.1.1.211, 1.1.1.35). Catalysed by 3-hydroxyacyl-CoA dehydrogenase: HADH; enoyl-CoA hydratase / 3-hydroxyacyl-CoA dehydrogenase / 3,2-trans-enoyl-CoA isomerase: EHHADH; enoyl-CoA hydratase / long-chain 3-hydroxyacyl-CoA dehydrogenase: HADHA.
Step 12: 3-Oxododecanoyl-CoA <=> Decanoyl-CoA + Acetyl-CoA. Decanoyl-CoA + Acetyl-CoA <=> CoA + 3-Oxododecanoyl-CoA (R04742, EC 2.3.1.16). Catalysed by acetyl-CoA acyltransferase 2: ACAA2; acetyl-CoA acyltransferase: HADHB; acetyl-CoA acyltransferase 1: ACAA1.
Step 13: Decanoyl-CoA => trans-Dec-2-enoyl-CoA. Decanoyl-CoA + FAD <=> trans-Dec-2-enoyl-CoA + FADH2 (R04754, EC 1.3.3.6, 1.3.8.7, 1.3.8.8). Catalysed by acyl-CoA oxidase: ACOX1, ACOX3; acyl-CoA dehydrogenase: ACADM; long-chain-acyl-CoA dehydrogenase: ACADL.
Step 14: trans-Dec-2-enoyl-CoA <=> (S)-Hydroxydecanoyl-CoA. (S)-Hydroxydecanoyl-CoA <=> trans-Dec-2-enoyl-CoA + H2O (R04744, EC 4.2.1.17). Catalysed by enoyl-CoA hydratase: ECHS1; enoyl-CoA hydratase / 3-hydroxyacyl-CoA dehydrogenase / 3,2-trans-enoyl-CoA isomerase: EHHADH; enoyl-CoA hydratase / long-chain 3-hydroxyacyl-CoA dehydrogenase: HADHA.
Step 15: (S)-Hydroxydecanoyl-CoA <=> 3-Oxodecanoyl-CoA. (S)-Hydroxydecanoyl-CoA + NAD+ <=> 3-Oxodecanoyl-CoA + NADH + H+ (R04743, EC 1.1.1.211, 1.1.1.35). Catalysed by 3-hydroxyacyl-CoA dehydrogenase: HADH; enoyl-CoA hydratase / 3-hydroxyacyl-CoA dehydrogenase / 3,2-trans-enoyl-CoA isomerase: EHHADH; enoyl-CoA hydratase / long-chain 3-hydroxyacyl-CoA dehydrogenase: HADHA.
Step 16: 3-Oxodecanoyl-CoA <=> Octanoyl-CoA + Acetyl-CoA. Octanoyl-CoA + Acetyl-CoA <=> CoA + 3-Oxodecanoyl-CoA (R03778, EC 2.3.1.16). Catalysed by acetyl-CoA acyltransferase 2: ACAA2; acetyl-CoA acyltransferase: HADHB; acetyl-CoA acyltransferase 1: ACAA1.
Step 17: Octanoyl-CoA => trans-Oct-2-enoyl-CoA. Octanoyl-CoA + FAD <=> trans-Oct-2-enoyl-CoA + FADH2 (R03777, EC 1.3.3.6, 1.3.8.7, 1.3.8.8). Catalysed by acyl-CoA oxidase: ACOX1, ACOX3; acyl-CoA dehydrogenase: ACADM; long-chain-acyl-CoA dehydrogenase: ACADL.
Step 18: trans-Oct-2-enoyl-CoA <=> (S)-3-Hydroxyoctanoyl-CoA. (S)-3-Hydroxyoctanoyl-CoA <=> trans-Oct-2-enoyl-CoA + H2O (R04746, EC 4.2.1.17). Catalysed by enoyl-CoA hydratase: ECHS1; enoyl-CoA hydratase / 3-hydroxyacyl-CoA dehydrogenase / 3,2-trans-enoyl-CoA isomerase: EHHADH; enoyl-CoA hydratase / long-chain 3-hydroxyacyl-CoA dehydrogenase: HADHA.
Step 19: (S)-3-Hydroxyoctanoyl-CoA <=> 3-Oxooctanoyl-CoA. (S)-3-Hydroxyoctanoyl-CoA + NAD+ <=> 3-Oxooctanoyl-CoA + NADH + H+ (R04745, EC 1.1.1.211, 1.1.1.35). Catalysed by 3-hydroxyacyl-CoA dehydrogenase: HADH; enoyl-CoA hydratase / 3-hydroxyacyl-CoA dehydrogenase / 3,2-trans-enoyl-CoA isomerase: EHHADH; enoyl-CoA hydratase / long-chain 3-hydroxyacyl-CoA dehydrogenase: HADHA.
Step 20: 3-Oxooctanoyl-CoA <=> Hexanoyl-CoA + Acetyl-CoA. Hexanoyl-CoA + Acetyl-CoA <=> CoA + 3-Oxooctanoyl-CoA (R04747, EC 2.3.1.16). Catalysed by acetyl-CoA acyltransferase 2: ACAA2; acetyl-CoA acyltransferase: HADHB; acetyl-CoA acyltransferase 1: ACAA1.
Step 21: Hexanoyl-CoA => trans-Hex-2-enoyl-CoA. Hexanoyl-CoA + FAD <=> trans-Hex-2-enoyl-CoA + FADH2 (R04751, EC 1.3.3.6, 1.3.8.1, 1.3.8.5, 1.3.8.7, 1.3.8.8). Catalysed by acyl-CoA oxidase: ACOX1, ACOX3; butyryl-CoA dehydrogenase: ACADS (136145624); acyl-CoA dehydrogenase: ACADM; long-chain-acyl-CoA dehydrogenase: ACADL; short-chain 2-methylacyl-CoA dehydrogenase: ACADSB (136160188).
Step 22: trans-Hex-2-enoyl-CoA <=> (S)-Hydroxyhexanoyl-CoA. (S)-Hydroxyhexanoyl-CoA <=> trans-Hex-2-enoyl-CoA + H2O (R04749, EC 4.2.1.17). Catalysed by enoyl-CoA hydratase: ECHS1; enoyl-CoA hydratase / 3-hydroxyacyl-CoA dehydrogenase / 3,2-trans-enoyl-CoA isomerase: EHHADH; enoyl-CoA hydratase / long-chain 3-hydroxyacyl-CoA dehydrogenase: HADHA.
Step 23: (S)-Hydroxyhexanoyl-CoA <=> 3-Oxohexanoyl-CoA. (S)-Hydroxyhexanoyl-CoA + NAD+ <=> 3-Oxohexanoyl-CoA + NADH + H+ (R04748, EC 1.1.1.211, 1.1.1.35). Catalysed by 3-hydroxyacyl-CoA dehydrogenase: HADH; enoyl-CoA hydratase / 3-hydroxyacyl-CoA dehydrogenase / 3,2-trans-enoyl-CoA isomerase: EHHADH; enoyl-CoA hydratase / long-chain 3-hydroxyacyl-CoA dehydrogenase: HADHA.
Step 24: 3-Oxohexanoyl-CoA <=> Butanoyl-CoA + Acetyl-CoA. Acetyl-CoA + Butanoyl-CoA <=> CoA + 3-Oxohexanoyl-CoA (R01177, EC 2.3.1.16, 2.3.1.9). Catalysed by acetyl-CoA C-acetyltransferase: ACAT2 (136165092), ACAT1 (136174257); acetyl-CoA acyltransferase 2: ACAA2; acetyl-CoA acyltransferase: HADHB; acetyl-CoA acyltransferase 1: ACAA1.
Step 25: Butanoyl-CoA => Crotonoyl-CoA. Butanoyl-CoA + FAD <=> FADH2 + Crotonoyl-CoA (R01175, EC 1.3.3.6, 1.3.8.1, 1.3.8.7). Catalysed by acyl-CoA oxidase: ACOX1, ACOX3; butyryl-CoA dehydrogenase: ACADS; acyl-CoA dehydrogenase: ACADM; short-chain 2-methylacyl-CoA dehydrogenase: ACADSB.
Step 26: Crotonoyl-CoA <=> (S)-3-Hydroxybutanoyl-CoA. (S)-3-Hydroxybutanoyl-CoA <=> Crotonoyl-CoA + H2O (R03026, EC 4.2.1.17). Catalysed by enoyl-CoA hydratase: ECHS1; enoyl-CoA hydratase / 3-hydroxyacyl-CoA dehydrogenase / 3,2-trans-enoyl-CoA isomerase: EHHADH; enoyl-CoA hydratase / long-chain 3-hydroxyacyl-CoA dehydrogenase: HADHA.
Step 27: (S)-3-Hydroxybutanoyl-CoA <=> Acetoacetyl-CoA. (S)-3-Hydroxybutanoyl-CoA + NAD+ <=> Acetoacetyl-CoA + NADH + H+ (R01975, EC 1.1.1.35). Catalysed by 3-hydroxyacyl-CoA dehydrogenase: HADH; enoyl-CoA hydratase / 3-hydroxyacyl-CoA dehydrogenase / 3,2-trans-enoyl-CoA isomerase: EHHADH.
Step 28: Acetoacetyl-CoA <=> Acetyl-CoA. 2 Acetyl-CoA <=> CoA + Acetoacetyl-CoA (R00238, EC 2.3.1.16, 2.3.1.9). Catalysed by acetyl-CoA C-acetyltransferase: ACAT2, ACAT1; acetyl-CoA acyltransferase 2: ACAA2; acetyl-CoA acyltransferase: HADHB; acetyl-CoA acyltransferase 1: ACAA1.

## Further reactions
- Hexadecanoic acid <=> Palmitoyl-CoA. ATP + Hexadecanoic acid + CoA <=> AMP + Palmitoyl-CoA + Diphosphate (R01280, EC 6.2.1.3). Catalysed by long-chain-fatty-acid---CoA ligase: ACSL4 (136154075), ACSL6 (136155922), ACSL5 (136160130), ACSL3 (136164875), ACSL1 (136176945); long-chain-fatty-acid---CoA ligase: ACSBG1 (136147364), ACSBG2 (136156904).
- L-Palmitoylcarnitine => Palmitoyl-CoA. Palmitoyl-CoA + L-Carnitine <=> CoA + L-Palmitoylcarnitine (R01923, EC 2.3.1.21). Catalysed by carnitine O-palmitoyltransferase 1, liver isoform: CPT1A (136169822); carnitine O-palmitoyltransferase 2: CPT2 (136151582); carnitine O-palmitoyltransferase 1, muscle isoform: CPT1B (136160640); carnitine O-palmitoyltransferase 1, brain isoform: CPT1C (136158886).
- Glutaryl-CoA => Crotonoyl-CoA. Glutaryl-CoA + FAD <=> FADH2 + Crotonoyl-CoA + CO2 (R02487, EC 1.3.8.6). Catalysed by glutaryl-CoA dehydrogenase: GCDH (136155675).
- cis,cis-3,6-Dodecadienoyl-CoA <=> trans,cis-Lauro-2,6-dienoyl-CoA (R04756, EC 5.3.3.8). Catalysed by enoyl-CoA hydratase / 3-hydroxyacyl-CoA dehydrogenase / 3,2-trans-enoyl-CoA isomerase: EHHADH; Delta3-Delta2-enoyl-CoA isomerase: ECI1 (136157347).
- Primary alcohol <=> Aldehyde. Primary alcohol + NAD+ <=> Aldehyde + NADH + H+ (R00623, EC 1.1.1.1). Catalysed by S-(hydroxymethyl)glutathione dehydrogenase / alcohol dehydrogenase: 136147838; alcohol dehydrogenase 1/7: 136147841; alcohol dehydrogenase 6: 136147877; alcohol dehydrogenase 4: 136147907.
- Aldehyde <=> Fatty acid. Aldehyde + NAD+ + H2O <=> Fatty acid + NADH + H+ (R00631, EC 1.2.1.3). Catalysed by aldehyde dehydrogenase (NAD+): ALDH2 (136145664), ALDH1B1 (136148558), ALDH3A2 (136150331); aldehyde dehydrogenase family 9 member A1: ALDH9A1 (136176333); aldehyde dehydrogenase family 7 member A1: ALDH7A1 (136155946).
- Fatty acid => omega-Hydroxy fatty acid. Fatty acid + Oxygen + [Reduced NADPH---hemoprotein reductase] <=> omega-Hydroxy fatty acid + [Oxidized NADPH---hemoprotein reductase] + H2O (R01348, EC 1.14.14.80). Catalysed by long-chain fatty acid omega-monooxygenase: CYP2U1 (136147999).

## Modules complete in this genome
- beta-Oxidation, acyl-CoA synthesis (M00086)
- beta-Oxidation (M00087)
